EMBL GEMs Exiguobacterium sibiricum 255 15: Central Metabolism
Organism: Exiguobacterium sibiricum 255 15
3 reactions and 4 genes.
The model file names no subsystems; reactions are grouped by the subsystem or pathway that their identifiers have in BiGG, VMH, KEGG or MetaCyc, so a group may be only a fragment of its pathway.

1. Gamma-hydroxybutyrate dehydrogenase (NADPH), EC 1.1.1.-, 1.1.1.
   H+ + NADPH + Succinic semialdehyde ⇌ Gamma-hydroxybutyrate + NADP+  (cytosol)
   Genes: WP_012371530.1

2. Inositol 2-dehydrogenase, EC 1.1.1.18
   Myo-Inositol + NAD+ → H+ + NADH + 2-Inosose  (cytosol)
   Genes: WP_012371425.1

3. 3-oxoacid CoA-transferase (Succinyl-CoA: acetoacetate), EC 2.8.3.5
   Acetoacetate + Succinyl-CoA → Acetoacetyl-CoA + Succinate  (cytosol)
   Genes: WP_012370072.1 and WP_012370073.1